Pathway: sterol regulatory element-binding protein signaling pathway
Species: Mus musculus
Database: Rat Genome Database Pathway Ontology annotations
Description: The sterol regulatory element-binding protein (SREBP) pathway has important roles in the control of lipid and cholesterol metabolism. SREBPs are sterol-regulated transcription factors that belong to the bHLH family.
Identifier: PW:0000753
Parent terms: is a transcription pathway via transcription factor mediated signaling; is a basic helix-loop-helix signaling pathway
Evidence codes: ISO sequence orthology

Genes annotated directly (7):
- Insig1 (insulin induced gene 1): ISO PMID:19933148
- Insig2 (insulin induced gene 2): ISO PMID:19933148
- Mbtps1 (membrane-bound transcription factor peptidase, site 1): ISO PMID:19933148
- Mbtps2 (membrane-bound transcription factor peptidase, site 2): ISO PMID:19933148
- Scap (SREBF chaperone): ISO PMID:19933148
- Srebf1 (sterol regulatory element binding transcription factor 1): ISO PMID:19933148
- Srebf2 (sterol regulatory element binding factor 2): ISO PMID:19933148
